Trehalose biosynthesis in Brevundimonas subvibrioides ATCC 15264

Class: Glycan biosynthesis. Proteins placed by automatic annotation (unreviewed entries).

Member: trehalose-phosphatase (EC 3.1.3.12). Genes: Bresu_0756 (D9QLY6)
  alpha,alpha-trehalose 6-phosphate + H2O = alpha,alpha-trehalose + phosphate [RHEA:23420]
